L-homocysteine biosynthesis in Arthrobacter woluwensis

Class: Amino-acid biosynthesis. Proteins placed by automatic annotation (unreviewed entries).

Sub-pathway: L-homocysteine from S-adenosyl-L-homocysteine
Step 1 of 1: adenosylhomocysteinase (EC 3.13.2.1). Genes: ahcY (SAMN04489745_2872, A0A1H4SI68)
  S-adenosyl-L-homocysteine + H2O = L-homocysteine + adenosine [RHEA:21708]
